Organism: Zea mays
Source: MapMan bin assignment (PLAZA 5.0)

Subunit 1 (1):
- LOC541967 (DNA-directed RNA polymerase II subunit 1)

Subunit 2 (2):
LOC103626041, LOC100277195

MapMan bin: RNA biosynthesis > DNA-dependent RNA polymerase (Pol) complexes > Pol II catalytic components
Identifier: 15.1.2
Parent bin: RNA biosynthesis > DNA-dependent RNA polymerase (Pol) complexes
Child terms with annotated genes: RNA biosynthesis > DNA-dependent RNA polymerase (Pol) complexes > Pol II catalytic components > subunit 1 (1); RNA biosynthesis > DNA-dependent RNA polymerase (Pol) complexes > Pol II catalytic components > subunit 2 (2)
